One subsystem of EMBL GEMs Mesoplasma photuris ATCC 49581, a genome-scale metabolic model of Mesoplasma photuris ATCC 49581: 26 reactions and 4 genes.
The model file names no subsystems; reactions are grouped by the subsystem or pathway that their identifiers have in BiGG, VMH, KEGG or MetaCyc, so a group may be only a fragment of its pathway.

1. Acetaldehyde reversible transport
   Acetaldehyde [extracellular space] <-> Acetaldehyde [cytosol]
   Genes: none (spontaneous)

2. L alanine reversible transport via proton symport
   L-Alanine [extracellular space] + H+ [extracellular space] <-> L-Alanine [cytosol] + H+ [cytosol]

3. Butyrate transport via proton symport, reversible
   Butyrate (n-C4:0) [extracellular space] + H+ [extracellular space] <-> Butyrate (n-C4:0) [cytosol] + H+ [cytosol]

4. Benzoate transport (diffusion)
   Benzoate [extracellular space] <-> Benzoate [cytosol]
   Genes: none (spontaneous)

5. CO2 transporter via diffusion
   CO2 [extracellular space] <-> CO2 [cytosol]
   Genes: none (spontaneous)

6. Deoxyadenosine transport in via proton symport
   Deoxyadenosine [extracellular space] + H+ [extracellular space] -> Deoxyadenosine [cytosol] + H+ [cytosol]

7. Deoxycytidine transport in via proton symport
   Deoxycytidine [extracellular space] + H+ [extracellular space] -> Deoxycytidine [cytosol] + H+ [cytosol]

8. Deoxyuridine transport in via proton symport
   Deoxyuridine [extracellular space] + H+ [extracellular space] -> Deoxyuridine [cytosol] + H+ [cytosol]

9. Glycerol transport via channel
   Glycerol [cytosol] <-> Glycerol [extracellular space]
   Genes: WP_031542463.1

10. Glycine reversible transport via proton symport
   Glycine [extracellular space] + H+ [extracellular space] <-> Glycine [cytosol] + H+ [cytosol]

11. Guanine reversible transport via proton symport
   Guanine [extracellular space] + H+ [extracellular space] -> Guanine [cytosol] + H+ [cytosol]
   Genes: WP_051636036.1

12. H2O transport via diffusion
   H2O [extracellular space] <-> H2O [cytosol]
   Genes: none (spontaneous)

13. H2St
   Hydrogen sulfide [extracellular space] <-> Hydrogen sulfide [cytosol]
   Genes: none (spontaneous)

14. Hypoxanthine reversible transport via proton symport
   H+ [extracellular space] + Hypoxanthine [extracellular space] -> H+ [cytosol] + Hypoxanthine [cytosol]
   Genes: WP_051636036.1

15. Potassium reversible transport  via proton symport
   H+ [extracellular space] + Potassium [extracellular space] -> H+ [cytosol] + Potassium [cytosol]
   Genes: WP_084323926.1 and WP_084323927.1

16. L lactate reversible transport via proton symport
   H+ [extracellular space] + L-Lactate [extracellular space] <-> H+ [cytosol] + L-Lactate [cytosol]

17. L lysine reversible transport via proton symport
   H+ [extracellular space] + L-Lysine [extracellular space] -> H+ [cytosol] + L-Lysine [cytosol]

18. Ammonia reversible transport
   Ammonium [extracellular space] <-> Ammonium [cytosol]
   Genes: none (spontaneous)

19. Nmntp
   H+ [extracellular space] + NMN [extracellular space] -> H+ [cytosol] + NMN [cytosol]

20. O2 transport  diffusion
   O2 [extracellular space] <-> O2 [cytosol]
   Genes: none (spontaneous)

21. Pantothenate reversible transport via proton symport
   H+ [extracellular space] + (R)-Pantothenate [extracellular space] <-> H+ [cytosol] + (R)-Pantothenate [cytosol]

22. Succinate transport via proton symport
   H+ [extracellular space] + Succinate [extracellular space] <-> H+ [cytosol] + Succinate [cytosol]

23. Uracil transport via facilated diffusion
   Uracil [extracellular space] <-> Uracil [cytosol]

24. Uridine transport in via proton symport
   H+ [extracellular space] + Uridine [extracellular space] -> H+ [cytosol] + Uridine [cytosol]

25. Xanthine reversible transport
   Xanthine [extracellular space] <-> Xanthine [cytosol]

26. Xanthosine transport in via proton symport
   H+ [extracellular space] + Xanthosine [extracellular space] <-> H+ [cytosol] + Xanthosine [cytosol]

Subsystem: Transport, extracellular